Clusters of the STRING functional association network
Organism: Streptomyces speibonae
Each line gives the genes, then the name.

whiD_1 (Transcriptional regulator WhiD); degU_2 (Transcriptional regulatory protein DegU); GCA_000715605_03531 (Hypothetical protein); sigD_1 (ECF RNA polymerase sigma factor SigD); rsrA (Anti-sigma factor RsrA); sigR (ECF RNA polymerase sigma factor SigR); GCA_000715605_09797 (Hypothetical protein); yedK (Putative SOS response-associated peptidase YedK); GCA_000715605_09799 (Hypothetical protein); GCA_000715605_09810 (Hypothetical protein); sugE_2 (Quaternary ammonium compound-resistance protein SugE) -> Mostly uncharacterized, incl. Peptidyl-lysine acetylation, and Small Multidrug Resistance protein
rsrA (Anti-sigma factor RsrA); sigR (ECF RNA polymerase sigma factor SigR); GCA_000715605_09797 (Hypothetical protein); yedK (Putative SOS response-associated peptidase YedK); GCA_000715605_09799 (Hypothetical protein) -> Mixed, incl. Peptidyl-lysine acetylation, and Putative zinc-finger
gltC_5 (HTH-type transcriptional regulator GltC); GCA_000715605_05041 (Hypothetical protein); GCA_000715605_05042 (Hypothetical protein); ynfM (Inner membrane transport protein YnfM); sigG (ECF RNA polymerase sigma factor SigG) -> Mixed, incl. SnoaL-like domain, and LysR substrate binding domain
GCA_000715605_00250 (Hypothetical protein); sigW_1 (ECF RNA polymerase sigma factor SigW); GCA_000715605_00252 (Hypothetical protein); GCA_000715605_00253 (Hypothetical protein); rutC (Putative aminoacrylate peracid reductase RutC); ytcD_1 (Putative HTH-type transcriptional regulator YtcD); GCA_000715605_03703 (Hypothetical protein); GCA_000715605_03704 (Hypothetical protein); iolW (Scyllo-inositol 2-dehydrogenase (NADP(+))); GCA_000715605_03706 (Hypothetical protein); nagD (Ribonucleotide monophosphatase NagD); GCA_000715605_07298 (Hypothetical protein) -> Mixed, incl. Sortase domain, and Protein targeting to ER
GCA_000715605_03703 (Hypothetical protein); GCA_000715605_03704 (Hypothetical protein); iolW (Scyllo-inositol 2-dehydrogenase (NADP(+))); GCA_000715605_03706 (Hypothetical protein); nagD (Ribonucleotide monophosphatase NagD); GCA_000715605_07298 (Hypothetical protein) -> Mixed, incl. Protein targeting to ER, and HAD-hyrolase-like
GCA_000715605_00250 (Hypothetical protein); sigW_1 (ECF RNA polymerase sigma factor SigW); GCA_000715605_00252 (Hypothetical protein); GCA_000715605_00253 (Hypothetical protein); rutC (Putative aminoacrylate peracid reductase RutC); ytcD_1 (Putative HTH-type transcriptional regulator YtcD) -> Mixed, incl. Sortase domain, and Endoribonuclease L-PSP
GCA_000715605_00031 (Hypothetical protein); GCA_000715605_00032 (Hypothetical protein); GCA_000715605_00033 (Hypothetical protein); GCA_000715605_00034 (Hypothetical protein); GCA_000715605_00035 (Hypothetical protein) -> Mixed, incl. Sigma-70, region 4
GCA_000715605_00522 (Hypothetical protein); GCA_000715605_00523 (Putative aminopeptidase); GCA_000715605_00524 (Hypothetical protein); yfbT_1 (Sugar phosphatase YfbT); ydhP_2 (Inner membrane transport protein YdhP); GCA_000715605_03675 (Hypothetical protein); GCA_000715605_03677 (Hypothetical protein); yycN (Putative N-acetyltransferase YycN); GCA_000715605_03956 (Putative threonylcarbamoyl-AMP synthase); GCA_000715605_05421 (Hypothetical protein); GCA_000715605_05777 (Hypothetical protein); GCA_000715605_05778 (Hypothetical protein); GCA_000715605_06204 (Hypothetical protein); GCA_000715605_06773 (Hypothetical protein); GCA_000715605_06774 (Hypothetical protein); GCA_000715605_06776 (Hypothetical protein); GCA_000715605_06777 (Hypothetical protein); GCA_000715605_06778 (Hypothetical protein); GCA_000715605_06779 (Hypothetical protein); GCA_000715605_06780 (Hypothetical protein); GCA_000715605_06781 (Hypothetical protein); mtrR (HTH-type transcriptional regulator MtrR); GCA_000715605_06783 (Hypothetical protein); GCA_000715605_06784 (Hypothetical protein); GCA_000715605_06785 (KsdD-like steroid dehydrogenase); yfbT_2 (Sugar phosphatase YfbT); GCA_000715605_07043 (Hypothetical protein); GCA_000715605_07158 (Hypothetical protein); kshA (3-ketosteroid-9-alpha-monooxygenase, oxygenase component); GCA_000715605_07160 (Hypothetical protein); ddn (Deazaflavin-dependent nitroreductase); mshD_9 (Mycothiol acetyltransferase); ant1 (Streptomycin 3''-adenylyltransferase); GCA_000715605_08494 (Hypothetical protein); GCA_000715605_08495 (Hypothetical protein); GCA_000715605_08496 (Hypothetical protein); xerD_3 (Tyrosine recombinase XerD); GCA_000715605_08501 (Hypothetical protein); GCA_000715605_08502 (Hypothetical protein); yieH (6-phosphogluconate phosphatase); tsaE (tRNA threonylcarbamoyladenosine biosynthesis protein TsaE); GCA_000715605_09036 (Hypothetical protein); GCA_000715605_09037 (Hypothetical protein); rimI (N-alpha-acetyltransferase RimI); tsaD (tRNA N6-adenosine threonylcarbamoyltransferase); GCA_000715605_09040 (Hypothetical protein); GCA_000715605_09060 (Hypothetical protein); mnaT (L-amino acid N-acyltransferase MnaT); GCA_000715605_09559 (Hypothetical protein); GCA_000715605_09560 (Hypothetical protein); GCA_000715605_09561 (Hypothetical protein); menJ_3 (Menaquinone reductase); GCA_000715605_09943 (Hypothetical protein); mshD_11 (Mycothiol acetyltransferase); GCA_000715605_09945 (Hypothetical protein); ywlC (Threonylcarbamoyl-AMP synthase) -> Mixed, incl. N-acetyltransferase activity, and tRNA processing
GCA_000715605_00522 (Hypothetical protein); GCA_000715605_00523 (Putative aminopeptidase); GCA_000715605_00524 (Hypothetical protein); yfbT_1 (Sugar phosphatase YfbT); ydhP_2 (Inner membrane transport protein YdhP); GCA_000715605_03675 (Hypothetical protein); GCA_000715605_03677 (Hypothetical protein); yycN (Putative N-acetyltransferase YycN); GCA_000715605_03956 (Putative threonylcarbamoyl-AMP synthase); GCA_000715605_05421 (Hypothetical protein); GCA_000715605_05777 (Hypothetical protein); GCA_000715605_05778 (Hypothetical protein); GCA_000715605_06204 (Hypothetical protein); yfbT_2 (Sugar phosphatase YfbT); GCA_000715605_07043 (Hypothetical protein); mshD_9 (Mycothiol acetyltransferase); ant1 (Streptomycin 3''-adenylyltransferase); GCA_000715605_08494 (Hypothetical protein); GCA_000715605_08495 (Hypothetical protein); GCA_000715605_08496 (Hypothetical protein); xerD_3 (Tyrosine recombinase XerD); GCA_000715605_08501 (Hypothetical protein); GCA_000715605_08502 (Hypothetical protein); yieH (6-phosphogluconate phosphatase); tsaE (tRNA threonylcarbamoyladenosine biosynthesis protein TsaE); GCA_000715605_09036 (Hypothetical protein); GCA_000715605_09037 (Hypothetical protein); rimI (N-alpha-acetyltransferase RimI); tsaD (tRNA N6-adenosine threonylcarbamoyltransferase); GCA_000715605_09040 (Hypothetical protein); GCA_000715605_09060 (Hypothetical protein); mnaT (L-amino acid N-acyltransferase MnaT); GCA_000715605_09943 (Hypothetical protein); mshD_11 (Mycothiol acetyltransferase); GCA_000715605_09945 (Hypothetical protein); ywlC (Threonylcarbamoyl-AMP synthase) -> Mixed, incl. N-acetyltransferase activity, and tRNA threonylcarbamoyladenosine modification
GCA_000715605_00522 (Hypothetical protein); GCA_000715605_00523 (Putative aminopeptidase); GCA_000715605_00524 (Hypothetical protein); yfbT_1 (Sugar phosphatase YfbT); ydhP_2 (Inner membrane transport protein YdhP); GCA_000715605_03675 (Hypothetical protein); GCA_000715605_03677 (Hypothetical protein); yycN (Putative N-acetyltransferase YycN); GCA_000715605_03956 (Putative threonylcarbamoyl-AMP synthase); GCA_000715605_05421 (Hypothetical protein); GCA_000715605_05777 (Hypothetical protein); GCA_000715605_05778 (Hypothetical protein); GCA_000715605_06204 (Hypothetical protein); yfbT_2 (Sugar phosphatase YfbT); GCA_000715605_07043 (Hypothetical protein); mshD_9 (Mycothiol acetyltransferase); yieH (6-phosphogluconate phosphatase); tsaE (tRNA threonylcarbamoyladenosine biosynthesis protein TsaE); GCA_000715605_09036 (Hypothetical protein); GCA_000715605_09037 (Hypothetical protein); rimI (N-alpha-acetyltransferase RimI); tsaD (tRNA N6-adenosine threonylcarbamoyltransferase); GCA_000715605_09040 (Hypothetical protein); GCA_000715605_09060 (Hypothetical protein); mnaT (L-amino acid N-acyltransferase MnaT); GCA_000715605_09943 (Hypothetical protein); mshD_11 (Mycothiol acetyltransferase); GCA_000715605_09945 (Hypothetical protein); ywlC (Threonylcarbamoyl-AMP synthase) -> Mixed, incl. tRNA threonylcarbamoyladenosine modification, and N-acetyltransferase activity
yfbT_1 (Sugar phosphatase YfbT); yycN (Putative N-acetyltransferase YycN); GCA_000715605_03956 (Putative threonylcarbamoyl-AMP synthase); GCA_000715605_05421 (Hypothetical protein); GCA_000715605_05777 (Hypothetical protein); GCA_000715605_05778 (Hypothetical protein); GCA_000715605_06204 (Hypothetical protein); yfbT_2 (Sugar phosphatase YfbT); GCA_000715605_07043 (Hypothetical protein); yieH (6-phosphogluconate phosphatase); tsaE (tRNA threonylcarbamoyladenosine biosynthesis protein TsaE); GCA_000715605_09037 (Hypothetical protein); rimI (N-alpha-acetyltransferase RimI); tsaD (tRNA N6-adenosine threonylcarbamoyltransferase); GCA_000715605_09040 (Hypothetical protein); GCA_000715605_09060 (Hypothetical protein); mnaT (L-amino acid N-acyltransferase MnaT); GCA_000715605_09943 (Hypothetical protein); mshD_11 (Mycothiol acetyltransferase); GCA_000715605_09945 (Hypothetical protein); ywlC (Threonylcarbamoyl-AMP synthase) -> Mixed, incl. tRNA threonylcarbamoyladenosine modification, and Arginine biosynthetic process
yfbT_1 (Sugar phosphatase YfbT); yycN (Putative N-acetyltransferase YycN); GCA_000715605_03956 (Putative threonylcarbamoyl-AMP synthase); GCA_000715605_05421 (Hypothetical protein); GCA_000715605_06204 (Hypothetical protein); yfbT_2 (Sugar phosphatase YfbT); GCA_000715605_07043 (Hypothetical protein); yieH (6-phosphogluconate phosphatase); tsaE (tRNA threonylcarbamoyladenosine biosynthesis protein TsaE); GCA_000715605_09037 (Hypothetical protein); rimI (N-alpha-acetyltransferase RimI); tsaD (tRNA N6-adenosine threonylcarbamoyltransferase); GCA_000715605_09040 (Hypothetical protein); ywlC (Threonylcarbamoyl-AMP synthase) -> Mixed, incl. tRNA threonylcarbamoyladenosine modification, and Haloacid dehalogenase-like hydrolase
yfbT_1 (Sugar phosphatase YfbT); GCA_000715605_03956 (Putative threonylcarbamoyl-AMP synthase); yfbT_2 (Sugar phosphatase YfbT); yieH (6-phosphogluconate phosphatase); tsaE (tRNA threonylcarbamoyladenosine biosynthesis protein TsaE); tsaD (tRNA N6-adenosine threonylcarbamoyltransferase); ywlC (Threonylcarbamoyl-AMP synthase) -> tRNA threonylcarbamoyladenosine modification, and Haloacid dehalogenase-like hydrolase
fusA_1 (Elongation factor G); rpsG (30S ribosomal protein S7); rplJ (50S ribosomal protein L10); rplA (50S ribosomal protein L1); gltX (Glutamate--tRNA ligase); GCA_000715605_01661 (Hypothetical protein); stiP (Cysteine protease StiP); rpsD (30S ribosomal protein S4); efp (Elongation factor P); rpsM_1 (30S ribosomal protein S13); rpsK (30S ribosomal protein S11); infA (Translation initiation factor IF-1); map-1_1 (Methionine aminopeptidase 1); rplO (50S ribosomal protein L15); rpmD (50S ribosomal protein L30); rplF (50S ribosomal protein L6); rplX (50S ribosomal protein L24); rplN (50S ribosomal protein L14); rpmC (50S ribosomal protein L29); rplV (50S ribosomal protein L22); rplW (50S ribosomal protein L23); rplC (50S ribosomal protein L3); GCA_000715605_07533 (Hypothetical protein); rplM (50S ribosomal protein L13) -> Mixed, incl. Large ribosomal subunit, and Elongation factor
GCA_000715605_00522 (Hypothetical protein); GCA_000715605_00523 (Putative aminopeptidase); GCA_000715605_00524 (Hypothetical protein); GCA_000715605_03677 (Hypothetical protein); mshD_9 (Mycothiol acetyltransferase) -> Mixed, incl. Carbapenem biosynthesis
ant1 (Streptomycin 3''-adenylyltransferase); GCA_000715605_08494 (Hypothetical protein); GCA_000715605_08495 (Hypothetical protein); GCA_000715605_08496 (Hypothetical protein); xerD_3 (Tyrosine recombinase XerD); GCA_000715605_08501 (Hypothetical protein); GCA_000715605_08502 (Hypothetical protein) -> Mixed, incl. Domain of unknown function (DUF4111), and DNA recombination
fusA_1 (Elongation factor G); rpsG (30S ribosomal protein S7); rplJ (50S ribosomal protein L10); rplA (50S ribosomal protein L1); gltX (Glutamate--tRNA ligase); stiP (Cysteine protease StiP); rpsD (30S ribosomal protein S4); efp (Elongation factor P); rpsK (30S ribosomal protein S11); rplO (50S ribosomal protein L15); rpmD (50S ribosomal protein L30); rplF (50S ribosomal protein L6); rplX (50S ribosomal protein L24); rplN (50S ribosomal protein L14); rpmC (50S ribosomal protein L29); rplV (50S ribosomal protein L22); rplW (50S ribosomal protein L23); rplC (50S ribosomal protein L3); rplM (50S ribosomal protein L13) -> Large ribosomal subunit, and Ribosomal small subunit assembly
GCA_000715605_06773 (Hypothetical protein); GCA_000715605_06774 (Hypothetical protein); GCA_000715605_06776 (Hypothetical protein); GCA_000715605_06777 (Hypothetical protein); GCA_000715605_06778 (Hypothetical protein); GCA_000715605_06779 (Hypothetical protein); GCA_000715605_06780 (Hypothetical protein); GCA_000715605_06781 (Hypothetical protein); mtrR (HTH-type transcriptional regulator MtrR); GCA_000715605_06783 (Hypothetical protein); GCA_000715605_06784 (Hypothetical protein); GCA_000715605_06785 (KsdD-like steroid dehydrogenase); GCA_000715605_07158 (Hypothetical protein); kshA (3-ketosteroid-9-alpha-monooxygenase, oxygenase component); GCA_000715605_07160 (Hypothetical protein); ddn (Deazaflavin-dependent nitroreductase); GCA_000715605_09559 (Hypothetical protein); GCA_000715605_09560 (Hypothetical protein); GCA_000715605_09561 (Hypothetical protein); menJ_3 (Menaquinone reductase) -> Mostly uncharacterized, incl. FAD binding domain, and 2OG-Fe(II) oxygenase superfamily
GCA_000715605_06773 (Hypothetical protein); GCA_000715605_06774 (Hypothetical protein); GCA_000715605_06781 (Hypothetical protein); mtrR (HTH-type transcriptional regulator MtrR); GCA_000715605_06783 (Hypothetical protein); GCA_000715605_06784 (Hypothetical protein); GCA_000715605_06785 (KsdD-like steroid dehydrogenase); GCA_000715605_07158 (Hypothetical protein); kshA (3-ketosteroid-9-alpha-monooxygenase, oxygenase component); GCA_000715605_07160 (Hypothetical protein); ddn (Deazaflavin-dependent nitroreductase) -> Mostly uncharacterized, incl. 2OG-Fe(II) oxygenase superfamily, and Cellular lactam catabolic process
GCA_000715605_06785 (KsdD-like steroid dehydrogenase); GCA_000715605_07158 (Hypothetical protein); kshA (3-ketosteroid-9-alpha-monooxygenase, oxygenase component); GCA_000715605_07160 (Hypothetical protein); ddn (Deazaflavin-dependent nitroreductase) -> Mixed, incl. Steroid biosynthetic process, and Sterol metabolic process
rplJ (50S ribosomal protein L10); rplA (50S ribosomal protein L1); stiP (Cysteine protease StiP); rpsD (30S ribosomal protein S4); rpsK (30S ribosomal protein S11); rplO (50S ribosomal protein L15); rpmD (50S ribosomal protein L30); rplX (50S ribosomal protein L24); rplN (50S ribosomal protein L14); rpmC (50S ribosomal protein L29); rplV (50S ribosomal protein L22); rplW (50S ribosomal protein L23); rplC (50S ribosomal protein L3); rplM (50S ribosomal protein L13) -> Large ribosomal subunit, and Positive regulation of translation
GCA_000715605_06776 (Hypothetical protein); GCA_000715605_06777 (Hypothetical protein); GCA_000715605_06778 (Hypothetical protein); GCA_000715605_06779 (Hypothetical protein); GCA_000715605_06780 (Hypothetical protein) -> Mixed, incl. Type I polyketide structures
GCA_000715605_00458 (Hypothetical protein); GCA_000715605_01717 (Hypothetical protein); GCA_000715605_01718 (Hypothetical protein); GCA_000715605_02215 (Hypothetical protein); GCA_000715605_02216 (Putative S-adenosyl-L-methionine-dependent methyltransferase); GCA_000715605_02217 (Hypothetical protein); GCA_000715605_02218 (Hypothetical protein); GCA_000715605_02219 (Hypothetical protein); GCA_000715605_02220 (Hypothetical protein); GCA_000715605_02272 (Hypothetical protein); log_2 (Cytokinin riboside 5'-monophosphate phosphoribohydrolase); GCA_000715605_02402 (Hypothetical protein); GCA_000715605_02694 (Hypothetical protein); pepE_1 (Peptidase E); GCA_000715605_04161 (Hypothetical protein); GCA_000715605_04165 (Hypothetical protein); GCA_000715605_04337 (Lipoate--protein ligase 1); GCA_000715605_04338 (Hypothetical protein); GCA_000715605_04339 (Hypothetical protein); hemN (Oxygen-independent coproporphyrinogen-III oxidase-like protein); GCA_000715605_05297 (Hypothetical protein); GCA_000715605_05298 (Hypothetical protein); GCA_000715605_05299 (Hypothetical protein); GCA_000715605_05300 (Hypothetical protein); GCA_000715605_05309 (Hypothetical protein); nhoA (N-hydroxyarylamine O-acetyltransferase); GCA_000715605_05311 (Hypothetical protein); hflX (GTPase HflX); pepN_3 (Aminopeptidase N); GCA_000715605_06160 (Hypothetical protein); GCA_000715605_06161 (Hypothetical protein); GCA_000715605_06162 (Hypothetical protein); GCA_000715605_06163 (Hypothetical protein); GCA_000715605_06164 (Hypothetical protein); miaA (tRNA dimethylallyltransferase); GCA_000715605_06168 (Hypothetical protein); GCA_000715605_06169 (Hypothetical protein); miaB (tRNA-2-methylthio-N(6)-dimethylallyladenosine synthase); GCA_000715605_06172 (Hypothetical protein); GCA_000715605_06173 (Hypothetical protein); GCA_000715605_07099 (Hypothetical protein); GCA_000715605_08153 (Hypothetical protein); GCA_000715605_08154 (Hypothetical protein); GCA_000715605_08155 (Hypothetical protein); nfi (Endonuclease V); GCA_000715605_08157 (Hypothetical protein); GCA_000715605_08158 (Hypothetical protein); GCA_000715605_08535 (Hypothetical protein); lipB (Octanoyltransferase); lipA (Lipoyl synthase); GCA_000715605_09302 (Hypothetical protein); GCA_000715605_09713 (Hypothetical protein); GCA_000715605_09714 (Hypothetical protein); GCA_000715605_09857 (Hypothetical protein); GCA_000715605_09860 (Hypothetical protein); GCA_000715605_09861 (Maf-like protein) -> Mostly uncharacterized, incl. Lipoic acid metabolism, and S-adenosyl-L-methionine
log_2 (Cytokinin riboside 5'-monophosphate phosphoribohydrolase); GCA_000715605_02694 (Hypothetical protein); pepE_1 (Peptidase E); GCA_000715605_04337 (Lipoate--protein ligase 1); GCA_000715605_04338 (Hypothetical protein); GCA_000715605_04339 (Hypothetical protein); hflX (GTPase HflX); pepN_3 (Aminopeptidase N); GCA_000715605_06160 (Hypothetical protein); GCA_000715605_06161 (Hypothetical protein); GCA_000715605_06162 (Hypothetical protein); GCA_000715605_06163 (Hypothetical protein); GCA_000715605_06164 (Hypothetical protein); miaA (tRNA dimethylallyltransferase); GCA_000715605_06168 (Hypothetical protein); GCA_000715605_06169 (Hypothetical protein); miaB (tRNA-2-methylthio-N(6)-dimethylallyladenosine synthase); GCA_000715605_06172 (Hypothetical protein); GCA_000715605_06173 (Hypothetical protein); GCA_000715605_08153 (Hypothetical protein); GCA_000715605_08154 (Hypothetical protein); GCA_000715605_08155 (Hypothetical protein); nfi (Endonuclease V); GCA_000715605_08157 (Hypothetical protein); GCA_000715605_08158 (Hypothetical protein); lipB (Octanoyltransferase); lipA (Lipoyl synthase); GCA_000715605_09857 (Hypothetical protein); GCA_000715605_09860 (Hypothetical protein); GCA_000715605_09861 (Maf-like protein) -> Mostly uncharacterized, incl. Lipoic acid metabolism, and tRNA processing
GCA_000715605_02694 (Hypothetical protein); pepE_1 (Peptidase E); GCA_000715605_04337 (Lipoate--protein ligase 1); GCA_000715605_04338 (Hypothetical protein); GCA_000715605_04339 (Hypothetical protein); GCA_000715605_08153 (Hypothetical protein); GCA_000715605_08154 (Hypothetical protein); GCA_000715605_08155 (Hypothetical protein); nfi (Endonuclease V); GCA_000715605_08157 (Hypothetical protein); GCA_000715605_08158 (Hypothetical protein); lipB (Octanoyltransferase); lipA (Lipoyl synthase); GCA_000715605_09857 (Hypothetical protein); GCA_000715605_09860 (Hypothetical protein); GCA_000715605_09861 (Maf-like protein) -> Mixed, incl. Lipoic acid metabolism, and Nucleotide diphosphatase activity
GCA_000715605_08157 (Hypothetical protein); GCA_000715605_08158 (Hypothetical protein); GCA_000715605_09857 (Hypothetical protein); GCA_000715605_09860 (Hypothetical protein); GCA_000715605_09861 (Maf-like protein) -> Mixed, incl. Nucleotide diphosphatase activity
GCA_000715605_04337 (Lipoate--protein ligase 1); GCA_000715605_04338 (Hypothetical protein); GCA_000715605_04339 (Hypothetical protein); lipB (Octanoyltransferase); lipA (Lipoyl synthase) -> Lipoic acid metabolism
log_2 (Cytokinin riboside 5'-monophosphate phosphoribohydrolase); hflX (GTPase HflX); pepN_3 (Aminopeptidase N); GCA_000715605_06160 (Hypothetical protein); GCA_000715605_06161 (Hypothetical protein); GCA_000715605_06162 (Hypothetical protein); GCA_000715605_06163 (Hypothetical protein); GCA_000715605_06164 (Hypothetical protein); miaA (tRNA dimethylallyltransferase); GCA_000715605_06168 (Hypothetical protein); GCA_000715605_06169 (Hypothetical protein); miaB (tRNA-2-methylthio-N(6)-dimethylallyladenosine synthase); GCA_000715605_06172 (Hypothetical protein); GCA_000715605_06173 (Hypothetical protein) -> Mixed, incl. tRNA processing, and MT0933-like antitoxin protein
log_2 (Cytokinin riboside 5'-monophosphate phosphoribohydrolase); hflX (GTPase HflX); pepN_3 (Aminopeptidase N); miaA (tRNA dimethylallyltransferase); miaB (tRNA-2-methylthio-N(6)-dimethylallyladenosine synthase) -> Mixed, incl. Methylthiotransferase activity, and Cytokinin biosynthesis
GCA_000715605_06160 (Hypothetical protein); GCA_000715605_06161 (Hypothetical protein); GCA_000715605_06162 (Hypothetical protein); GCA_000715605_06163 (Hypothetical protein); GCA_000715605_06164 (Hypothetical protein) -> Uncharacterized
GCA_000715605_00458 (Hypothetical protein); GCA_000715605_01717 (Hypothetical protein); GCA_000715605_01718 (Hypothetical protein); GCA_000715605_02215 (Hypothetical protein); GCA_000715605_02216 (Putative S-adenosyl-L-methionine-dependent methyltransferase); GCA_000715605_02217 (Hypothetical protein); GCA_000715605_02218 (Hypothetical protein); GCA_000715605_02219 (Hypothetical protein); GCA_000715605_02220 (Hypothetical protein); GCA_000715605_02272 (Hypothetical protein); GCA_000715605_02402 (Hypothetical protein); GCA_000715605_04161 (Hypothetical protein); GCA_000715605_04165 (Hypothetical protein); hemN (Oxygen-independent coproporphyrinogen-III oxidase-like protein); GCA_000715605_05297 (Hypothetical protein); GCA_000715605_05298 (Hypothetical protein); GCA_000715605_05299 (Hypothetical protein); GCA_000715605_05300 (Hypothetical protein); GCA_000715605_05309 (Hypothetical protein); nhoA (N-hydroxyarylamine O-acetyltransferase); GCA_000715605_05311 (Hypothetical protein); GCA_000715605_07099 (Hypothetical protein); GCA_000715605_08535 (Hypothetical protein); GCA_000715605_09302 (Hypothetical protein); GCA_000715605_09713 (Hypothetical protein); GCA_000715605_09714 (Hypothetical protein) -> Mostly uncharacterized, incl. arginyl-tRNA aminoacylation, and dTDP metabolic process
GCA_000715605_00458 (Hypothetical protein); GCA_000715605_01717 (Hypothetical protein); GCA_000715605_01718 (Hypothetical protein); GCA_000715605_02272 (Hypothetical protein); GCA_000715605_02402 (Hypothetical protein); GCA_000715605_04161 (Hypothetical protein); GCA_000715605_04165 (Hypothetical protein); hemN (Oxygen-independent coproporphyrinogen-III oxidase-like protein); GCA_000715605_05297 (Hypothetical protein); GCA_000715605_05298 (Hypothetical protein); GCA_000715605_05299 (Hypothetical protein); GCA_000715605_05300 (Hypothetical protein); GCA_000715605_07099 (Hypothetical protein); GCA_000715605_08535 (Hypothetical protein); GCA_000715605_09302 (Hypothetical protein); GCA_000715605_09713 (Hypothetical protein); GCA_000715605_09714 (Hypothetical protein) -> Mostly uncharacterized, incl. Ami_2, and Oxidoreductase activity, acting on the CH-CH group of donors, oxygen as acceptor
GCA_000715605_00458 (Hypothetical protein); GCA_000715605_01717 (Hypothetical protein); GCA_000715605_01718 (Hypothetical protein); GCA_000715605_02272 (Hypothetical protein); GCA_000715605_02402 (Hypothetical protein); GCA_000715605_04161 (Hypothetical protein); GCA_000715605_04165 (Hypothetical protein); GCA_000715605_07099 (Hypothetical protein); GCA_000715605_08535 (Hypothetical protein); GCA_000715605_09302 (Hypothetical protein); GCA_000715605_09714 (Hypothetical protein) -> Mostly uncharacterized, incl. Ami_2, and Innate Immune System
